Coenzyme metabolism > phylloquinone biosynthesis > 1,4-dihydroxy-2-naphthoyl-CoA synthase (MenB/DHNS)
Ananas comosus, MapMan bin assignment (PLAZA 5.0)

Identifier: 7.14.5
Parent bin: Coenzyme metabolism > phylloquinone biosynthesis

Genes assigned to this bin (1):
- LOC109717269 (1,4-dihydroxy-2-naphthoyl-CoA synthase, peroxisomal)
